Organism: Gemmata obscuriglobus DSM 5831, genome GCF_003149495.1 (Planctomycetota); 5 of 9 orthologous groups of one pathway present.

- FolE, GTP cyclohydrolase I (COG0302; EC 3.5.4.16): C1280_RS32985 (WP_010038451.1, 214 aa)
  GTP + H2O = 7,8-dihydroneopterin 3'-triphosphate + formate + H(+)
- NIF3, GTP cyclohydrolase II (COG0327; EC 3.5.4.16): C1280_RS02265 (WP_010052271.1, 366 aa)
  GTP + H2O = 7,8-dihydroneopterin 3'-triphosphate + formate + H(+)
- FolK, 7,8-dihydro-6-hydroxymethylpterin-pyrophosphokinase (COG0801; EC 2.7.6.3): C1280_RS30145 (WP_010042248.1, 402 aa)
  6-hydroxymethyl-7,8-dihydropterin + ATP = (7,8-dihydropterin-6-yl)methyl diphosphate + AMP + H(+)
- FolP, Dihydropteroate synthase (COG0294; EC 2.5.1.15): C1280_RS06915 (WP_010051753.1, 282 aa), C1280_RS21640 (WP_010038206.1, 465 aa)
  (7,8-dihydropterin-6-yl)methyl diphosphate + 4-aminobenzoate = 7,8-dihydropteroate + diphosphate
- FolC, Folylpolyglutamate synthase/Dihydrofolate synthase (COG0285; EC 6.3.2.12;EC 6.3.2.17): C1280_RS03920 (WP_010040447.1, 437 aa)
  7,8-dihydropteroate + L-glutamate + ATP = 7,8-dihydrofolate + ADP + phosphate + H(+); (6S)-5,6,7,8-tetrahydrofolyl-(gamma-L-Glu)(n) + L-glutamate + ATP = (6S)-5,6,7,8-tetrahydrofolyl-(gamma-L-Glu)(n+1) + ADP + phosphate + H(+)
Not found in this genome: FolE2 (COG1469), PhoA (COG1785), FolB (COG1539), FolA (COG0262)

Pathway or system: Folate biosynthesis.
